# Lipoic acid metabolism - Streptomyces tendae
KEGG pathway stee00785
Organism: Streptomyces tendae (Prokaryotes > Bacteria > Actinomycetota > Streptomyces)
Genes are placed on KEGG's reference pathway by orthology. The organism may not use every step.
Only part of this genome's gene assignments is listed here.
Class: Metabolism > Metabolism of cofactors and vitamins

[Lipoic acid biosynthesis, plants and bacteria, octanoyl-ACP => dihydrolipoyl-E2/H (module M00881, complete in this genome)]
1. Octanoyl-[acp] => [Lipoyl-carrier protein E2]-N6-octanoyl-L-lysine. Octanoyl-[acp] + Lipoyl-carrier protein E2 <=> [Lipoyl-carrier protein E2]-N6-octanoyl-L-lysine + Acyl-carrier protein (R12427, EC 2.3.1.181). Catalysed by lipoyl(octanoyl) transferase: lipB (F3L20_24510).
2. [Lipoyl-carrier protein E2]-N6-octanoyl-L-lysine => Enzyme N6-(dihydrolipoyl)lysine. [Lipoyl-carrier protein E2]-N6-octanoyl-L-lysine + [Fe-S] cluster scaffold protein carrying a [4Fe-4S]2+ cluster + 2 S-Adenosyl-L-methionine + 2 Reduced [2Fe-2S] ferredoxin + 8 H+ <=> Enzyme N6-(dihydrolipoyl)lysine + [Fe-S] cluster scaffold protein + 2 Hydrogen sulfide + 4 Fe2+ + 2 L-Methionine + 2 5'-Deoxyadenosine + 2 Oxidized [2Fe-2S] ferredoxin (R12423, EC 2.8.1.8). Catalysed by lipoyl synthase: lipA (F3L20_24515).
3. From the substrate of step 1: Octanoyl-[acp] => [Glycine cleavage system H]-N6-octanoyl-L-lysine. Octanoyl-[acp] + Glycine cleavage system H <=> [Glycine cleavage system H]-N6-octanoyl-L-lysine + Acyl-carrier protein (R12428, EC 2.3.1.181). Catalysed by lipoyl(octanoyl) transferase: lipB.
4. [Glycine cleavage system H]-N6-octanoyl-L-lysine => Dihydrolipoylprotein. [Glycine cleavage system H]-N6-octanoyl-L-lysine + [Fe-S] cluster scaffold protein carrying a [4Fe-4S]2+ cluster + 2 S-Adenosyl-L-methionine + 2 Reduced [2Fe-2S] ferredoxin + 8 H+ <=> Dihydrolipoylprotein + [Fe-S] cluster scaffold protein + 2 Hydrogen sulfide + 4 Fe2+ + 2 L-Methionine + 2 5'-Deoxyadenosine + 2 Oxidized [2Fe-2S] ferredoxin (R12424, EC 2.8.1.8). Catalysed by lipoyl synthase: lipA.

[Glycine cleavage system (module M00621, complete in this genome)]
1. Glycine + Lipoylprotein <=> [Protein]-S8-aminomethyldihydrolipoyllysine + CO2 (R03425, EC 1.4.4.2). Catalysed by glycine cleavage system P protein (glycine dehydrogenase): gcvP (F3L20_10980).
2. [Protein]-S8-aminomethyldihydrolipoyllysine + Tetrahydrofolate <=> Dihydrolipoylprotein + 5,10-Methylenetetrahydrofolate + Ammonia (R04125, EC 2.1.2.10). Catalysed by glycine cleavage system T protein (aminomethyltransferase): gcvT (F3L20_06590).
3. Dihydrolipoylprotein <=> Lipoylprotein. Dihydrolipoylprotein + NAD+ <=> Lipoylprotein + NADH + H+ (R03815, EC 1.8.1.4). Catalysed by dihydrolipoyl dehydrogenase: lpdA (F3L20_24450).
4. From the substrate of step 2: Glycine + Tetrahydrofolate => Ammonia + 5,10-Methylenetetrahydrofolate. Glycine + Tetrahydrofolate + NAD+ <=> 5,10-Methylenetetrahydrofolate + Ammonia + CO2 + NADH + H+ (R01221, EC 1.4.1.27). Catalysed by glycine cleavage system P protein (glycine dehydrogenase): gcvP; dihydrolipoyl dehydrogenase: lpdA; glycine cleavage system T protein (aminomethyltransferase): gcvT; glycine cleavage system H protein: gcvH (F3L20_06585).

[Further reactions]
  Pyruvate + Thiamin diphosphate => 2-(alpha-Hydroxyethyl)thiamine diphosphate. Pyruvate + Thiamin diphosphate <=> 2-(alpha-Hydroxyethyl)thiamine diphosphate + CO2 (R00014, EC 1.2.4.1). Catalysed by pyruvate dehydrogenase E1 component: aceE (F3L20_24465), aceE (F3L20_25375).
  2-(alpha-Hydroxyethyl)thiamine diphosphate + Enzyme N6-(lipoyl)lysine <=> [Dihydrolipoyllysine-residue acetyltransferase] S-acetyldihydrolipoyllysine + Thiamin diphosphate (R03270, EC 1.2.4.1). Catalysed by pyruvate dehydrogenase E1 component: aceE.
  Enzyme N6-(dihydrolipoyl)lysine <=> Enzyme N6-(lipoyl)lysine. Enzyme N6-(dihydrolipoyl)lysine + NAD+ <=> Enzyme N6-(lipoyl)lysine + NADH + H+ (R07618, EC 1.8.1.4). Catalysed by dihydrolipoyl dehydrogenase: lpdA.
  2-Oxoglutarate + Thiamin diphosphate => 3-Carboxy-1-hydroxypropyl-ThPP. 2-Oxoglutarate + Thiamin diphosphate <=> 3-Carboxy-1-hydroxypropyl-ThPP + CO2 (R00621, EC 1.2.4.2). Catalysed by multifunctional 2-oxoglutarate metabolism enzyme: F3L20_05850.
  3-Carboxy-1-hydroxypropyl-ThPP + Enzyme N6-(lipoyl)lysine <=> [Dihydrolipoyllysine-residue succinyltransferase] S-succinyldihydrolipoyllysine + Thiamin diphosphate (R03316, EC 1.2.4.2). Catalysed by multifunctional 2-oxoglutarate metabolism enzyme: F3L20_05850.
  Links Thiamin diphosphate + 3-Methyl-2-oxobutanoic acid and 2-Methyl-1-hydroxypropyl-ThPP. 3-Methyl-2-oxobutanoic acid + Thiamin diphosphate <=> 2-Methyl-1-hydroxypropyl-ThPP + CO2 (R07599, EC 1.2.4.4). Catalysed by 2-oxoisovalerate dehydrogenase E1 component subunit alpha: pdhA (F3L20_00245), pdhA (F3L20_00310); 2-oxoisovalerate dehydrogenase E1 component subunit beta: F3L20_00250, F3L20_00315.
  Links 2-Methyl-1-hydroxypropyl-ThPP + Enzyme N6-(lipoyl)lysine and Thiamin diphosphate + [Dihydrolipoyllysine-residue (2-methylpropanoyl)transferase] S-(2-methylpropanoyl)dihydrolipoyllysine. 2-Methyl-1-hydroxypropyl-ThPP + Enzyme N6-(lipoyl)lysine <=> [Dihydrolipoyllysine-residue (2-methylpropanoyl)transferase] S-(2-methylpropanoyl)dihydrolipoyllysine + Thiamin diphosphate (R07600, EC 1.2.4.4). Catalysed by 2-oxoisovalerate dehydrogenase E1 component subunit alpha: pdhA; 2-oxoisovalerate dehydrogenase E1 component subunit beta: F3L20_00250, F3L20_00315.
  Links Thiamin diphosphate + 4-Methyl-2-oxopentanoate and 3-Methyl-1-hydroxybutyl-ThPP. 4-Methyl-2-oxopentanoate + Thiamin diphosphate <=> 3-Methyl-1-hydroxybutyl-ThPP + CO2 (R07601, EC 1.2.4.4). Catalysed by 2-oxoisovalerate dehydrogenase E1 component subunit alpha: pdhA; 2-oxoisovalerate dehydrogenase E1 component subunit beta: F3L20_00250, F3L20_00315.
  Links 3-Methyl-1-hydroxybutyl-ThPP + Enzyme N6-(lipoyl)lysine and Thiamin diphosphate + [Dihydrolipoyllysine-residue (2-methylpropanoyl)transferase] S-(3-methylbutanoyl)dihydrolipoyllysine. 3-Methyl-1-hydroxybutyl-ThPP + Enzyme N6-(lipoyl)lysine <=> [Dihydrolipoyllysine-residue (2-methylpropanoyl)transferase] S-(3-methylbutanoyl)dihydrolipoyllysine + Thiamin diphosphate (R07602, EC 1.2.4.4). Catalysed by 2-oxoisovalerate dehydrogenase E1 component subunit alpha: pdhA; 2-oxoisovalerate dehydrogenase E1 component subunit beta: F3L20_00250, F3L20_00315.
  Links Thiamin diphosphate + (S)-3-Methyl-2-oxopentanoic acid and 2-Methyl-1-hydroxybutyl-ThPP. (S)-3-Methyl-2-oxopentanoic acid + Thiamin diphosphate <=> 2-Methyl-1-hydroxybutyl-ThPP + CO2 (R07603, EC 1.2.4.4). Catalysed by 2-oxoisovalerate dehydrogenase E1 component subunit alpha: pdhA; 2-oxoisovalerate dehydrogenase E1 component subunit beta: F3L20_00250, F3L20_00315.
  Links 2-Methyl-1-hydroxybutyl-ThPP + Enzyme N6-(lipoyl)lysine and Thiamin diphosphate + [Dihydrolipoyllysine-residue (2-methylpropanoyl)transferase] S-(2-methylbutanoyl)dihydrolipoyllysine. 2-Methyl-1-hydroxybutyl-ThPP + Enzyme N6-(lipoyl)lysine <=> [Dihydrolipoyllysine-residue (2-methylpropanoyl)transferase] S-(2-methylbutanoyl)dihydrolipoyllysine + Thiamin diphosphate (R07604, EC 1.2.4.4). Catalysed by 2-oxoisovalerate dehydrogenase E1 component subunit alpha: pdhA; 2-oxoisovalerate dehydrogenase E1 component subunit beta: F3L20_00250, F3L20_00315.
  [Dihydrolipoyllysine-residue succinyltransferase] S-succinyldihydrolipoyllysine => Succinyl-CoA + Enzyme N6-(dihydrolipoyl)lysine. Succinyl-CoA + Enzyme N6-(dihydrolipoyl)lysine <=> CoA + [Dihydrolipoyllysine-residue succinyltransferase] S-succinyldihydrolipoyllysine (R02570, EC 2.3.1.61). Catalysed by multifunctional 2-oxoglutarate metabolism enzyme: F3L20_05850.
  (R)-Lipoate => Lipoyl-AMP. ATP + (R)-Lipoate <=> Diphosphate + Lipoyl-AMP (R07770, EC 6.3.1.20). Catalysed by lipoate---protein ligase: F3L20_13560.
  Octanoic acid => [Lipoyl-carrier protein E2]-N6-octanoyl-L-lysine. ATP + Octanoic acid + Lipoyl-carrier protein E2 <=> [Lipoyl-carrier protein E2]-N6-octanoyl-L-lysine + AMP + Diphosphate (R12429, EC 6.3.1.20). Catalysed by lipoate---protein ligase: F3L20_13560.
  (R)-Lipoate => Lipoylprotein. ATP + (R)-Lipoate + Glycine cleavage system H <=> Lipoylprotein + AMP + Diphosphate (R12433, EC 6.3.1.20). Catalysed by lipoate---protein ligase: F3L20_13560.
  Dihydrolipoate => Dihydrolipoyl-AMP. ATP + Dihydrolipoate <=> Dihydrolipoyl-AMP + Diphosphate (R12434). Catalysed by lipoate---protein ligase: F3L20_13560.
  (R)-Lipoate => Enzyme N6-(lipoyl)lysine. ATP + (R)-Lipoate + Lipoyl-carrier protein E2 <=> Enzyme N6-(lipoyl)lysine + AMP + Diphosphate (R12449, EC 6.3.1.20). Catalysed by lipoate---protein ligase: F3L20_13560.

[Modules complete in this genome]
  Glycine cleavage system (M00621)
  Lipoic acid biosynthesis, plants and bacteria, octanoyl-ACP => dihydrolipoyl-E2/H (M00881)
